Receptor: fzd10
Organism: Danio rerio

Ligands in cell-cell communication lists:
- myoc: listed by ConnectomeDB2025; inferred from the human pair; PMID 19188438
- wnt1 (Protein Wnt-1): listed by ConnectomeDB2025; inferred from the human pair; PMID 24599775
- wnt10a (Protein Wnt-10a): listed by ConnectomeDB2025; inferred from the human pair; PMID 29844390
- wnt11 (Protein Wnt-11): listed by CellChatDB; ncWNT signalling; secreted signaling; KEGG: mmu04310
- wnt11f2: listed by ConnectomeDB2025; inferred from the human pair; PMID 29717114
- wnt3: listed by ConnectomeDB2025; inferred from the human pair; PMID 28733458
- wnt3a: listed by ConnectomeDB2025; inferred from the human pair; PMID 24599775, 28733458
- wnt5a: listed by CellChatDB; ncWNT signalling; secreted signaling; KEGG: mmu04310
- wnt5b (Protein Wnt-5b): listed by CellChatDB; ncWNT signalling; secreted signaling; KEGG: mmu04310
- wnt7aa: listed by ConnectomeDB2025; inferred from the human pair; PMID 18567805
- wnt7ba: listed by ConnectomeDB2025; inferred from the human pair; PMID 15923619, 29844390
- wnt9a: listed by ConnectomeDB2025; inferred from the human pair; PMID 28733458
- wnt9b: listed by ConnectomeDB2025; inferred from the human pair; PMID 28733458